Organism: Subsaximicrobium wynnwilliamsii. Proteins placed by automatic annotation (unreviewed entries).

Sub-pathway: AMP from ADP
Step 1 of 1: adenylate kinase (EC 2.7.4.3). Genes: adk (ESY86_12460, A0A5C6ZFC4)
  AMP + ATP = 2 ADP [RHEA:12973]

Pathway: AMP biosynthesis via salvage pathway (purine metabolism) in Subsaximicrobium wynnwilliamsii.
